Protoporphyrin-IX biosynthesis in Nakamurella panacisegetis

Class: Porphyrin-containing compound metabolism. Proteins placed by automatic annotation (unreviewed entries).

Sub-pathway: 5-aminolevulinate from L-glutamyl-tRNA(Glu)
Step 1 of 2: glutamyl-tRNA reductase (EC 1.2.1.70). Genes: hemA (SAMN04515671_0203, A0A1H0HTF4)
  (S)-4-amino-5-oxopentanoate + tRNA(Glu) + NADP(+) = L-glutamyl-tRNA(Glu) + NADPH + H(+) [RHEA:12344]
Step 2 of 2: glutamate-1-semialdehyde 2,1-aminomutase (EC 5.4.3.8). Genes: hemL (SAMN04515671_0211, A0A1H0HTW0)
  (S)-4-amino-5-oxopentanoate = 5-aminolevulinate [RHEA:14265]

Sub-pathway: coproporphyrinogen-III from 5-aminolevulinate
Step 1 of 4: porphobilinogen synthase (EC 4.2.1.24). Genes: SAMN04515671_0210 (A0A1H0HTV4)
  2 5-aminolevulinate = porphobilinogen + 2 H2O + H(+) [RHEA:24064]
Step 4 of 4: uroporphyrinogen decarboxylase (EC 4.1.1.37). Genes: hemE (SAMN04515671_0204, A0A1H0HTC8)
  uroporphyrinogen III + 4 H(+) = coproporphyrinogen III + 4 CO2 [RHEA:19865]
